RNA processing > RNA modification > tRNA maturation > tRNA methylthiotransferase
Solanum lycopersicum, MapMan bin assignment (MapMan store resource 539)

Identifier: 16.2.4.6
Parent bin: RNA processing > RNA modification > tRNA maturation

Genes assigned to this bin (1):
- LOC101256832 (uncharacterized LOC101256832)
